PHAs Metabolism in Salegentibacter holothuriorum DSM 23405
Subsystem of EMBL GEMs Salegentibacter holothuriorum DSM 23405, a genome-scale metabolic model of Salegentibacter holothuriorum DSM 23405. It holds 10 reactions and 1 gene.
The model file names no subsystems; reactions are grouped by the subsystem or pathway that their identifiers have in BiGG, VMH, KEGG or MetaCyc, so a group may be only a fragment of its pathway.

- (R)-3-Hydroxydecanoyl-[acyl-carrier protein] + Coenzyme A <-> Acyl carrier protein + (R)-Hydroxydecanoyl-CoA in the cytosol. 3 Hydroxyacyl ACPCoA Transacylase, no gene assigned.
- (R)-3-Hydroxydodecanoyl-[acyl-carrier protein] + Coenzyme A <-> Acyl carrier protein + (R)-3-Hydroxydodecanoyl-CoA in the cytosol. 3 Hydroxyacyl ACPCoA Transacylase, no gene assigned.
- (R)-3-Hydroxytetradecanoyl-[acyl-carrier protein] + Coenzyme A <-> Acyl carrier protein + (R)-3-hydroxytetradecanoyl-coa in the cytosol. 3 Hydroxyacyl ACPCoA Transacylase, no gene assigned.
- (R)-3-Hydroxyhexanoyl-[acyl-carrier protein] + Coenzyme A <-> Acyl carrier protein + (R)-Hydroxyhexanoyl-CoA in the cytosol. 3 Hydroxyacyl ACPCoA Transacylase, no gene assigned.
- (R)-3-Hydroxyoctanoyl-[acyl-carrier protein] + Coenzyme A <-> Acyl carrier protein + (R)-Hydroxyoctanoyl-CoA in the cytosol. 3 Hydroxyacyl ACPCoA Transacylase, no gene assigned.
- 3-Oxooctanoyl-CoA + H+ + Nicotinamide adenine dinucleotide phosphate - reduced <-> Nicotinamide adenine dinucleotide phosphate + (R)-Hydroxyoctanoyl-CoA in the cytosol. 3R  3 Hydroxyacyl CoANADP oxidoreductase (EC 1.1.1.36), encoded by WP_079719078.1.
- 3-Oxohexanoyl-CoA + H+ + Nicotinamide adenine dinucleotide phosphate - reduced <-> Nicotinamide adenine dinucleotide phosphate + (R)-Hydroxyhexanoyl-CoA in the cytosol. 3R  3 Hydroxyacyl CoANADP oxidoreductase (EC 1.1.1.36), encoded by WP_079719078.1.
- 3-Oxotetradecanoyl-CoA + H+ + Nicotinamide adenine dinucleotide phosphate - reduced <-> Nicotinamide adenine dinucleotide phosphate + (R)-3-hydroxytetradecanoyl-coa in the cytosol. 3R  3 Hydroxyacyl CoANADP oxidoreductase (EC 1.1.1.36), encoded by WP_079719078.1.
- 3-Oxododecanoyl-CoA + H+ + Nicotinamide adenine dinucleotide phosphate - reduced <-> Nicotinamide adenine dinucleotide phosphate + (R)-3-Hydroxydodecanoyl-CoA in the cytosol. R  Hydroxyacyl CoANADP oxidoreductase, encoded by WP_079719078.1.
- 3-Oxodecanoyl-CoA + H+ + Nicotinamide adenine dinucleotide phosphate - reduced <-> Nicotinamide adenine dinucleotide phosphate + (R)-Hydroxydecanoyl-CoA in the cytosol. 3R  3 Hydroxyacyl CoANADP oxidoreductase (EC 1.1.1.36), encoded by WP_079719078.1.